A KEGG organism pathway
Organism: Vibrio sp. EJY3 (Prokaryotes > Bacteria > other Gammaproteobacteria > Vibrio)
Genes are placed on KEGG's reference pathway by orthology. The organism may not use every step.

Reactions
- 3-[(3aS,4S,5R,7aS)-5-Hydroxy-7a-methyl-1-oxooctahydro-1H-inden-4-yl]-3-oxopropanoyl-CoA => Acetyl-CoA + (3aS,4S,5R,7aS)-5-Hydroxy-7a-methyl-1-oxooctahydro-1H-indene-4-carboxyl-CoA. 3-[(3aS,4S,5R,7aS)-5-Hydroxy-7a-methyl-1-oxooctahydro-1H-inden-4-yl]-3-oxopropanoyl-CoA + CoA <=> (3aS,4S,5R,7aS)-5-Hydroxy-7a-methyl-1-oxooctahydro-1H-indene-4-carboxyl-CoA + Acetyl-CoA (R13479, EC 2.3.1.16). Catalysed by acetyl-CoA acyltransferase: fadA (VEJY3_00135), fadI (VEJY3_11380).
- 9-Carboxy-6-methyl-3,7-dioxononanoyl-CoA => Acetyl-CoA + 7-Carboxy-4-methyl-5-oxoheptanoyl-CoA. 9-Carboxy-6-methyl-3,7-dioxononanoyl-CoA + CoA <=> 7-Carboxy-4-methyl-5-oxoheptanoyl-CoA + Acetyl-CoA (R13483, EC 2.3.1.16). Catalysed by acetyl-CoA acyltransferase: fadA, fadI.
- 3,24-Dioxocholest-4-en-26-oyl-CoA => Propanoyl-CoA + 3-Oxochol-4-en-24-oyl-CoA. 3,24-Dioxocholest-4-en-26-oyl-CoA + CoA <=> 3-Oxochol-4-en-24-oyl-CoA + Propanoyl-CoA (R13467, EC 2.3.1.16). Catalysed by acetyl-CoA acyltransferase: fadA, fadI.
- 3,22-Dioxochol-4-en-24-oyl-CoA => Acetyl-CoA + 3-Oxopregnene-20-carboxyl-CoA. 3,22-Dioxochol-4-en-24-oyl-CoA + CoA <=> 3-Oxopregnene-20-carboxyl-CoA + Acetyl-CoA (R13471, EC 2.3.1.16). Catalysed by acetyl-CoA acyltransferase: fadA, fadI.

Name of this pathway: Steroid degradation - Vibrio sp. EJY3
KEGG pathway vej00984
Class: Metabolism > Xenobiotics biodegradation and metabolism
